Clusters of the STRING functional association network
Organism: Sorghum bicolor
Each line gives the genes, then the name.

A0A194YKA1, A0A194YS80, C5Y598_SORBI, C5YDS7_SORBI, C5YUN5_SORBI -> Mixed, incl. Alpha-ketoglutarate transport, and DUS-like, FMN-binding domain
A0A194YM76, A0A1W0W2M4, A0A1W0W5H5, A0A1Z5R8K0, A0A1Z5RAV9, C5YKM9_SORBI -> Mixed, incl. WIYLD domain, and Mannan endo-1,4-beta-mannosidase-like
A0A194YS88, A0A1B6PA50, A0A1B6PAY6, A0A1B6PI66, A0A1B6PMC2, A0A1B6PN05, A0A1B6Q5P6, A0A1B6QCJ1, A0A1B6QIB1, A0A1B6QJ20, A0A1W0VVM2, A0A1W0W3R3, A0A1Z5R317, A0A1Z5R3Z8, A0A1Z5RGK4, A0A1Z5RH15, A0A1Z5S4T2, A0A1Z5SBD8, A0A1Z5SCF1, C5WR70_SORBI, C5WSE8_SORBI, C5X072_SORBI, C5X0H8_SORBI, C5X0H9_SORBI, C5X0I0_SORBI, C5X0I3_SORBI, C5X0I4_SORBI, C5X195_SORBI, C5X5M4_SORBI, C5X9X7_SORBI, C5XFA6_SORBI, C5XK43_SORBI, C5XM15_SORBI, C5XM16_SORBI, C5XN99_SORBI, C5XNA2_SORBI, C5XNA3_SORBI, C5XPE6_SORBI, C5XPF8_SORBI, C5XSY1_SORBI, C5XVR2_SORBI, C5Y0F3_SORBI, C5Y3I2_SORBI, C5Y4Q7_SORBI, C5YFI1_SORBI, C5YJD3_SORBI, C5YRA1_SORBI, C5YT65_SORBI, C5YVV8_SORBI, C5YVZ9_SORBI, C5Z1G4_SORBI, C5Z277_SORBI, C5Z530_SORBI, C5Z6T4_SORBI, C5Z6T5_SORBI -> WRKY transcription factor, plant, and Expansin
A0A1B6PAY6, A0A1B6PMC2, A0A1B6PN05, A0A1B6QCJ1, A0A1B6QIB1, A0A1B6QJ20, A0A1W0VVM2, A0A1Z5RGK4, A0A1Z5S4T2, C5WR70_SORBI, C5WSE8_SORBI, C5X072_SORBI, C5X195_SORBI, C5X5M4_SORBI, C5X9X7_SORBI, C5XK43_SORBI, C5XNA3_SORBI, C5XSY1_SORBI, C5XVR2_SORBI, C5Y0F3_SORBI, C5Y3I2_SORBI, C5Y4Q7_SORBI, C5YRA1_SORBI, C5YT65_SORBI, C5YVV8_SORBI, C5YVZ9_SORBI, C5Z277_SORBI, C5Z6T4_SORBI, C5Z6T5_SORBI -> WRKY transcription factor, plant, and BSD domain
A0A1B6PAY6, A0A1B6PMC2, A0A1B6QCJ1, A0A1B6QJ20, A0A1Z5RGK4, A0A1Z5S4T2, C5X195_SORBI, C5X5M4_SORBI, C5X9X7_SORBI, C5XK43_SORBI, C5XNA3_SORBI, C5XSY1_SORBI, C5Y4Q7_SORBI, C5YRA1_SORBI, C5YT65_SORBI, C5YVV8_SORBI, C5YVZ9_SORBI, C5Z277_SORBI, C5Z6T4_SORBI -> WRKY transcription factor, plant
A0A1B6QCJ1, A0A1Z5S4T2, C5X5M4_SORBI, C5X9X7_SORBI, C5XK43_SORBI, C5Y4Q7_SORBI, C5YT65_SORBI, C5YVV8_SORBI, C5YVZ9_SORBI, C5Z277_SORBI -> WRKY transcription factor, plant, and G-box-binding factor-like
A0A1B6QCJ1, A0A1Z5S4T2, C5X5M4_SORBI, C5X9X7_SORBI, C5YT65_SORBI -> Mixed, incl. Defense response to nematode, and Negative regulation of defense response to bacterium
A0A1B6PAY6, A0A1B6PMC2, A0A1B6QJ20, A0A1Z5RGK4, C5X195_SORBI -> Zn-cluster domain, and WRKY transcription factor, plant
A0A1B6PN05, A0A1B6QIB1, A0A1W0VVM2, C5WR70_SORBI, C5WSE8_SORBI, C5X072_SORBI, C5XVR2_SORBI, C5Y0F3_SORBI, C5Y3I2_SORBI, C5Z6T5_SORBI -> Mixed, incl. Stress response to cadmium ion, and Regulation of antifungal innate immune response
A0A1B6QIB1, A0A1W0VVM2, C5WR70_SORBI, C5XVR2_SORBI, C5Y0F3_SORBI -> Mixed, incl. Stress response to cadmium ion, and BSD domain
A0A1B6PN05, C5WSE8_SORBI, C5X072_SORBI, C5Y3I2_SORBI, C5Z6T5_SORBI -> Regulation of antifungal innate immune response, and WRKY transcription factor, plant
A0A194YS88, A0A1B6PA50, A0A1B6PI66, A0A1B6Q5P6, A0A1W0W3R3, A0A1Z5R317, A0A1Z5R3Z8, A0A1Z5RH15, A0A1Z5SBD8, A0A1Z5SCF1, C5X0H8_SORBI, C5X0H9_SORBI, C5X0I0_SORBI, C5X0I3_SORBI, C5XM15_SORBI, C5XM16_SORBI, C5XN99_SORBI, C5XNA2_SORBI, C5XPE6_SORBI, C5XPF8_SORBI, C5YFI1_SORBI, C5YJD3_SORBI, C5Z1G4_SORBI -> WRKY transcription factor, plant, and Expansin
A0A194YS88, A0A1B6PA50, A0A1B6Q5P6, A0A1W0W3R3, A0A1Z5R3Z8, A0A1Z5RH15, A0A1Z5SBD8, C5X0H8_SORBI, C5X0H9_SORBI, C5X0I0_SORBI, C5XM15_SORBI, C5XM16_SORBI, C5XN99_SORBI, C5XNA2_SORBI, C5XPE6_SORBI, C5XPF8_SORBI, C5YJD3_SORBI -> WRKY transcription factor, plant, and Expansin
A0A194YS88, A0A1B6Q5P6, A0A1W0W3R3, A0A1Z5R3Z8, A0A1Z5SBD8, C5X0H8_SORBI, C5X0I0_SORBI, C5XN99_SORBI, C5XPE6_SORBI, C5YJD3_SORBI -> WRKY transcription factor, plant, and Expansin
A0A194YS88, A0A1Z5R3Z8, A0A1Z5SBD8, C5X0H8_SORBI, C5YJD3_SORBI -> Zn-cluster domain, and Expansin
A0A1B6Q5P6, A0A1W0W3R3, C5X0I0_SORBI, C5XN99_SORBI, C5XPE6_SORBI -> WRKY transcription factor, plant
A0A1B6PA50, A0A1Z5RH15, C5X0H9_SORBI, C5XM15_SORBI, C5XPF8_SORBI -> WRKY transcription factor, plant
A0A1B6PI66, A0A1Z5R317, A0A1Z5SCF1, C5X0I3_SORBI, C5YFI1_SORBI, C5Z1G4_SORBI -> Mixed, incl. Negative regulation of gibberellic acid mediated signaling pathway, and Zn-cluster domain
A0A1B6QHF9, C5WMS1_SORBI, C5WMS5_SORBI, C5WVP7_SORBI, C5X066_SORBI, C5XFY7_SORBI, C5Y9M8_SORBI, C5YM21_SORBI, C5YMD6_SORBI, C5YMD9_SORBI, C5YME0_SORBI, C5YP19_SORBI, C5YZT1_SORBI -> Mixed, incl. Expansin, and Zn-cluster domain
C5WMS1_SORBI, C5WMS5_SORBI, C5X066_SORBI, C5YMD6_SORBI, C5YMD9_SORBI, C5YP19_SORBI, C5YZT1_SORBI -> Mixed, incl. Major pollen allergen Lol pI, and Expansin
A0A1B6QHF9, C5WVP7_SORBI, C5XFY7_SORBI, C5Y9M8_SORBI, C5YM21_SORBI, C5YME0_SORBI -> Mixed, incl. Zn-cluster domain, and BSD domain
A0A1B6P6Q9, A0A1B6P717, A0A1B6PTJ4, A0A1B6PTY1, A0A1B6Q3A1, A0A1B6QDD4, A0A1B6QKA1, A0A1B6QMT9, A0A1Z5R127, A0A1Z5RN03, A0A1Z5RP12, C5WX77_SORBI, SCL25A, C5WYY2_SORBI, SR32, C5X118_SORBI, SCL25B, C5XG09_SORBI, RS2Z34, RS34, RSZ19, C5Y7Z5_SORBI, RS28, C5YPZ8_SORBI, C5YVK2_SORBI, RS2Z39, RSZ21, SC30, SCL28, RS2Z35, SC31, SR30 -> Nuclear speck
A0A1B6QF72, A0A1B6QPF2, A0A1W0VRB1, C5XED4_SORBI, C5XZQ1_SORBI, C5YVZ3_SORBI -> Mixed, incl. G-box binding protein MFMR, and BSD domain
A0A1B6P6Q9, A0A1B6P717, A0A1B6Q3A1, A0A1B6QKA1, A0A1B6QMT9, A0A1Z5RP12, SCL25A, SR32, C5X118_SORBI, SCL25B, RS2Z34, RS34, RSZ19, RS28, C5YPZ8_SORBI, RS2Z39, RSZ21, SC30, SCL28, RS2Z35, SC31, SR30 -> Nuclear speck
A0A194YJK3, A0A194YNR1, A0A194YPI8, A0A1B6P8B9, A0A1B6Q8N5, A0A1B6QKL3, A0A1Z5RMC8, A0A1Z5RP18, A0A1Z5SBA9, C5WV02_SORBI, C5WXU1_SORBI, C5X0I2_SORBI, C5XZN9_SORBI, C5XZP0_SORBI, C5YRA7_SORBI, C5Z5N4_SORBI -> Expansin, and Zn-cluster domain
A0A194YJK3, A0A194YNR1, A0A194YPI8, A0A1B6Q8N5, A0A1B6QKL3, A0A1Z5RMC8, A0A1Z5RP18, A0A1Z5SBA9, C5WV02_SORBI, C5X0I2_SORBI, C5Z5N4_SORBI -> Mixed, incl. Expansin, and Negative regulation of gibberellic acid mediated signaling pathway
A0A194YNR1, A0A1B6Q8N5, A0A1B6QKL3, A0A1Z5RMC8, A0A1Z5RP18 -> Negative regulation of gibberellic acid mediated signaling pathway, and Expansin
A0A1B6Q3A1, A0A1B6QMT9, A0A1Z5RP12, SCL25A, SR32, SCL25B, RS34, RSZ19, RS28, C5YPZ8_SORBI, RS2Z39, RSZ21, SC30, SCL28, RS2Z35, SC31, SR30 -> Nuclear speck
A0A1Z5R3C7, A0A1Z5S8C7, C5XRX2_SORBI, C5YDH9_SORBI, C5YTX7_SORBI -> Potential DNA-binding domain, and NuA4 histone acetyltransferase complex
A0A1B6Q3A1, A0A1B6QMT9, SCL25A, SR32, SCL25B, RSZ19, RS28, C5YPZ8_SORBI, RSZ21, SC30, SCL28, RS2Z35 -> Nuclear speck
C5WS58_SORBI, C5XHN5_SORBI, C5XJ23_SORBI, C5XN55_SORBI, C5YN41_SORBI -> Mixed, incl. Single myb histone 1-6, and Zn-cluster domain
SR32, SCL25B, C5YPZ8_SORBI, SC30, SCL28 -> Nuclear speck
A0A194YRV4, C5WRY4_SORBI, C5WWH7_SORBI, C5XAG0_SORBI, C5YCX1_SORBI, C5Z4F2_SORBI -> Mixed, incl. Coatomer subunit zeta, and Allergen V5/Tpx-1-related, conserved site
A0A194YLQ0, A0A1Z5RM11, C5X6F5_SORBI, C5XQA8_SORBI, C5YZS5_SORBI -> TMEM33/Pom33 family, and Expansin
A0A1B6P7P6, A0A1B6PDY2, A0A1B6Q6V3, A0A1B6Q945, A0A1B6QB96, A0A1B6QE91, A0A1B6QI71, A0A1W0W357, A0A1W0W369, A0A1W0W5K0, A0A1W0W732, C5WVM1_SORBI, C5XCU5_SORBI, C5XIU7_SORBI, C5XP77_SORBI, C5XXT4_SORBI, C5Y390_SORBI, C5YLD9_SORBI, C5YN28_SORBI, C5YZI4_SORBI, C5Z5N1_SORBI -> Mixed, incl. VQ motif-containing protein 8/17/18/20/21/25, and Response to chitin
A0A1B6P7P6, A0A1B6PDY2, A0A1B6Q6V3, A0A1B6Q945, A0A1W0W5K0, C5XP77_SORBI, C5YLD9_SORBI, C5YN28_SORBI, C5YZI4_SORBI, C5Z5N1_SORBI -> Mixed, incl. VQ motif-containing protein 8/17/18/20/21/25, and Cellular heat acclimation
A0A1B6PDY2, A0A1W0W5K0, C5XP77_SORBI, C5YN28_SORBI, C5YZI4_SORBI -> Mixed, incl. Linoleate 9S-lipoxygenase activity, and Lipase, GDXG, putative histidine active site
A0A1B6P7P6, A0A1B6Q6V3, A0A1B6Q945, C5YLD9_SORBI, C5Z5N1_SORBI -> VQ motif-containing protein 8/17/18/20/21/25, and Cellular heat acclimation
A0A1B6QB96, A0A1B6QI71, A0A1W0W732, C5WVM1_SORBI, C5XCU5_SORBI, C5XIU7_SORBI, C5XXT4_SORBI, C5Y390_SORBI -> Mixed, incl. Response to chitin, and FY-rich, C-terminal
A0A194YRY8, A0A1B6PCW2, A0A1B6PD17, A0A1B6PGY7, A0A1B6QLV0, A0A1B6QPQ7, A0A1B6QPU7, A0A1Z5S8D6, A0A1Z5SBT7, C5WTL9_SORBI, C5WTU4_SORBI, C5WV80_SORBI, C5WWH9_SORBI, C5X5Q9_SORBI, C5X737_SORBI, C5XDY7_SORBI, C5Y9L6_SORBI, C5YHC9_SORBI -> Mixed, incl. Viral genome replication, and Chloroquine-resistance transporter-like
